Lipoprotein biosynthesis (signal peptide cleavage) in Kribbella kalugense

Class: Protein modification. Proteins placed by automatic annotation (unreviewed entries).

Other members. Genes: lspA (EV650_2138, A0A4R7ZZM0)
